Organism: Anoxybacillus kestanbolensis. Proteins placed by automatic annotation (unreviewed entries).

Sub-pathway: S-adenosyl-L-methionine from L-methionine
Step 1 of 1: methionine adenosyltransferase (EC 2.5.1.6). Genes: metK (BO219_08695, A0A1V3FLS2)
  L-methionine + ATP + H2O = S-adenosyl-L-methionine + phosphate + diphosphate [RHEA:21080]

Pathway: S-adenosyl-L-methionine biosynthesis (amino-acid biosynthesis) in Anoxybacillus kestanbolensis.
